Organism: Zymoseptoria brevis. Proteins placed by automatic annotation (unreviewed entries).

Sub-pathway: acetyl-CoA from acetate
Step 1 of 2: acetate kinase (EC 2.7.2.1). Genes: TI39_contig278g00012 (A0A0F4GWL1)
  acetate + ATP = acetyl phosphate + ADP [RHEA:11352]

Pathway: acetyl-CoA biosynthesis (metabolic intermediate biosynthesis) in Zymoseptoria brevis.
